# ABC transporters - Marinobacter metalliresistant
KEGG pathway mmee02010
Organism: Marinobacter metalliresistant (Prokaryotes > Bacteria > other Gammaproteobacteria > Marinobacter)
Derived from the reference map by orthology, which does not show that the pathway is active here.
Class: Environmental Information Processing > Membrane transport

Interactions and regulation (reference wiring, genes placed by orthology)
  Key: -> activation, -| inhibition, => induced expression, =| repressed expression, --- binding, -+- dissociation, ..> indirect effect, -/- lost interaction, ... state change.
  Orthophosphate is linked to the complex of pstB + pstA + pstC + NLK58_10965 [pstS]/NLK58_11530 [pstS] (relation type not given)
  Tungstate is linked to the complex of NLK58_15120 [tupC] + NLK58_15125 [tupB] + NLK58_15115 [tupA] (relation type not given)
  Nitrate/Nitrite/Cyanate is linked to the complex of NLK58_12125 [nrtC]/NLK58_19375 [nrtC] + ntrB/NLK58_12120 [nrtB] + NLK58_12115 [nrtA]/NLK58_19365 [nrtA] (relation type not given)
  L-Glutamine is linked to the complex of NLK58_08745 [glnQ] + NLK58_08740 [glnP] + NLK58_08735 [glnH] (relation type not given)
  Orthophosphoric monoester is linked to the complex of phnC/NLK58_02650 [phnC] + phnE/NLK58_02655 [phnE] + phnD/NLK58_02645 [phnD] (relation type not given)
  Alkanesulfonate is linked to the complex of NLK58_17170 [ssuB] + NLK58_17165 [ssuC] + NLK58_17160 [ssuA] (relation type not given)
  Fe3+ is linked to the complex of NLK58_18310 [afuC] + NLK58_01185 [afuB] + NLK58_01190 [afuA] (relation type not given)
  Molybdate is linked to the complex of modC + modB + modA (relation type not given)
  L-Amino acid is linked to the complex of NLK58_04715 [aapP] + NLK58_04720 [aapM] + NLK58_04725 [aapQ] + NLK58_04730 [aapJ] (relation type not given)
  L-Arginine/L-Ornithine is linked to the complex of NLK58_10005 [aotP] + NLK58_10015 [aotQ] + NLK58_10020 [aotM] + NLK58_10010 [aotJ] (relation type not given)
  Maltose/Maltodextrin is linked to ugpC (relation type not given)
  Betaine/Choline/L-Proline is linked to the complex of NLK58_11100 [proV] + NLK58_11095 [proW] + NLK58_11090 [proX] (relation type not given)
  Betaine/Choline/L-Proline is linked to the complex of NLK58_18705 [opuA] + NLK58_18700 [opuBD]/NLK58_18710 [opuBD] + NLK58_18695 [opuC] (relation type not given)
  Galactose oligosaccharide/Cyclomaltodextrin/Maltodextrin is linked to ugpC (relation type not given)
  L-Valine/L-Leucine/L-Isoleucine is linked to the complex of NLK58_01945 [livF] group (NLK58_01945 [livF], NLK58_07700 [livF], NLK58_10135 [livF], NLK58_13805 [livF], NLK58_14940 [livF], NLK58_15140 [livF], NLK58_17065 [livF], NLK58_19120 [livF]) + livG group (livG, NLK58_01940 [livG], NLK58_07710 [livG], NLK58_13810 [livG], NLK58_14945 [livG], NLK58_15145 [livG], NLK58_17060 [livG], NLK58_19115 [livG]) + NLK58_01935 [livM] group (NLK58_01935 [livM], NLK58_07715 [livM], NLK58_10125 [livM], NLK58_13790 [livM], NLK58_14950 [livM], NLK58_15150 [livM], NLK58_17080 [livM], NLK58_19135 [livM]) + livH group (livH, NLK58_01930 [livH], NLK58_07720 [livH], NLK58_13795 [livH], NLK58_14955 [livH], NLK58_15155 [livH], NLK58_17075 [livH], NLK58_19130 [livH]) + NLK58_01925 [livK] group (NLK58_01925 [livK], NLK58_04515 [livK], NLK58_07725 [livK], NLK58_10115 [livK], NLK58_13800 [livK], NLK58_14960 [livK], NLK58_15160 [livK], NLK58_15165 [livK], NLK58_17070 [livK], NLK58_19125 [livK]) (relation type not given)
  Melibiose/Raffinose/Isomaltotriose is linked to ugpC (relation type not given)
  Mannitol/D-Sorbitol is linked to the complex of ugpC + NLK58_07755 [smoG] + NLK58_07750 [smoF] + NLK58_07745 [smoE] (relation type not given)
  D-Methionine is linked to the complex of NLK58_14355 [metN] + NLK58_14360 [metI] + NLK58_14365 [metQ] (relation type not given)
  Urea is linked to the complex of urtE + urtD + urtC + urtB + urtA (relation type not given)
  Sucrose/Maltose/alpha,alpha-Trehalose is linked to ugpC (relation type not given)
  alpha,alpha-Trehalose/Maltose is linked to ugpC (relation type not given)
  Cellobiose is linked to ugpC (relation type not given)
  alpha-1,5-L-Arabinobiose/alpha-1,5-L-Arabinotriose/alpha-1,5-L-Arabinotetraose is linked to ugpC (relation type not given)
  Chitobiose is linked to ugpC (relation type not given)
  Phospholipid is linked to the complex of NLK58_01755 [mlaF]/NLK58_06560 [mlaF] + mlaE/NLK58_01760 [mlaE] + NLK58_06545 [mlaC] + mlaD/NLK58_01750 [mlaD] + NLK58_06540 [mlaB] (relation type not given)
  D-Glucose/D-Mannose is linked to the complex of ugpC + NLK58_11595 [gtsC] + NLK58_11600 [gtsB] + NLK58_11605 [gtsA] (relation type not given)
  Glycerol is linked to the complex of NLK58_04555 [glpS] + NLK58_04540 [glpQ] + NLK58_04545 [glpP] + NLK58_04530 [glpV] + NLK58_04550 [glpT] (relation type not given)

Genes
  NLK58_15115: substrate-binding domain-containing protein [K05772]
  NLK58_15125: ABC transporter permease [K05773]
  NLK58_15120: ATP-binding cassette domain-containing protein [K06857; EC 7.3.2.6]
  NLK58_12115: ABC transporter substrate-binding protein [K15576]
  NLK58_19365: ABC transporter substrate-binding protein [K15576]
  NLK58_12120: ABC transporter permease [K15577]
  ntrB (NLK58_19370): (GenBank) nitrate ABC transporter permease [K15577]
  NLK58_12125: ABC transporter ATP-binding protein [K15578; EC 7.3.2.4]
  NLK58_19375: ABC transporter ATP-binding protein [K15578; EC 7.3.2.4]
  NLK58_17160: ABC transporter substrate-binding protein [K15553]
  NLK58_17165: ABC transporter permease [K15554]
  NLK58_17170: ABC transporter ATP-binding protein [K15555; EC 7.6.2.14]
  modA (NLK58_11125): (GenBank) molybdate ABC transporter substrate-binding protein [K02020]
  modB (NLK58_11130): (GenBank) molybdate ABC transporter permease subunit [K02018]
  modC (NLK58_11135): (GenBank) molybdenum ABC transporter ATP-binding protein [K02017; EC 7.3.2.5]
  NLK58_01190: Fe(3+) ABC transporter substrate-binding protein [K02012]
  NLK58_01185: iron ABC transporter permease [K02011]
  NLK58_18310: ABC transporter ATP-binding protein [K02010; EC 7.2.2.7]
  NLK58_11090: ABC transporter substrate-binding protein [K02002]
  NLK58_11095: ABC transporter permease subunit [K02001]
  NLK58_11100: betaine/proline/choline family ABC transporter ATP-binding protein [K02000; EC 7.6.2.9]
  NLK58_18695: glycine betaine ABC transporter substrate-binding protein [K05845]
  NLK58_18700: ABC transporter permease [K05846]
  NLK58_18710: ABC transporter permease [K05846]
  NLK58_18705: ABC transporter ATP-binding protein [K05847; EC 7.6.2.9]
  ugpC (NLK58_07760): (GenBank) sn-glycerol-3-phosphate ABC transporter ATP-binding protein UgpC [K10111; EC 7.5.2.-]
  ugpC (NLK58_11590): (GenBank) sn-glycerol-3-phosphate ABC transporter ATP-binding protein UgpC [K10112; EC 7.5.2.-]
  NLK58_07745: sugar ABC transporter substrate-binding protein [K10227]
  NLK58_07750: sugar ABC transporter permease [K10228]
  NLK58_07755: carbohydrate ABC transporter permease [K10229]
  NLK58_06545: ABC transporter substrate-binding protein [K07323]
  NLK58_01750: MCE family protein [K02067]
  mlaD (NLK58_06550): (GenBank) outer membrane lipid asymmetry maintenance protein MlaD [K02067]
  NLK58_01760: ABC transporter permease [K02066]
  mlaE (NLK58_06555): (GenBank) lipid asymmetry maintenance ABC transporter permease subunit MlaE [K02066]
  NLK58_06540: STAS domain-containing protein [K07122]
  NLK58_01755: ABC transporter ATP-binding protein [K02065]
  NLK58_06560: ATP-binding cassette domain-containing protein [K02065]
  NLK58_11605: ABC transporter substrate-binding protein [K17315]
  NLK58_11600: sugar ABC transporter permease [K17316]
  NLK58_11595: carbohydrate ABC transporter permease [K17317]
  NLK58_04530: ABC transporter substrate-binding protein [K17321]
  NLK58_04545: sugar ABC transporter permease [K17322]
  NLK58_04540: carbohydrate ABC transporter permease [K17323]
  NLK58_04555: ABC transporter ATP-binding protein [K17324]
  NLK58_04550: ABC transporter ATP-binding protein [K17325]
  NLK58_10965: substrate-binding domain-containing protein [K02040]
  NLK58_11530: substrate-binding domain-containing protein [K02040]
  pstC (NLK58_11525): (GenBank) phosphate ABC transporter permease subunit PstC [K02037]
  pstA (NLK58_11520): (GenBank) phosphate ABC transporter permease PstA [K02038]
  pstB (NLK58_11515): (GenBank) phosphate ABC transporter ATP-binding protein PstB [K02036; EC 7.3.2.1]
  NLK58_02645: putative selenate ABC transporter substrate-binding protein [K02044]
  phnD (NLK58_16915): (GenBank) phosphate/phosphite/phosphonate ABC transporter substrate-binding protein [K02044]
  NLK58_02655: ABC transporter permease [K02042]
  phnE (NLK58_16920): (GenBank) phosphonate ABC transporter, permease protein PhnE [K02042]
  NLK58_02650: ATP-binding cassette domain-containing protein [K02041; EC 7.3.2.2]
  phnC (NLK58_16910): (GenBank) phosphonate ABC transporter ATP-binding protein [K02041; EC 7.3.2.2]
  NLK58_08735: transporter substrate-binding domain-containing protein [K10036]
  NLK58_08740: amino acid ABC transporter permease [K10037]
  NLK58_08745: amino acid ABC transporter ATP-binding protein [K10038; EC 7.4.2.1]
  NLK58_04730: amino acid ABC transporter substrate-binding protein [K09969]
  NLK58_04725: amino acid ABC transporter permease [K09970]
  NLK58_04720: amino acid ABC transporter permease [K09971]
  NLK58_04715: amino acid ABC transporter ATP-binding protein [K09972; EC 7.4.2.1]
  NLK58_10010: ABC transporter substrate-binding protein [K10022]
  NLK58_10020: ABC transporter permease [K10023]
  NLK58_10015: ABC transporter permease [K10024]
  NLK58_10005: ABC transporter ATP-binding protein [K10025; EC 7.4.2.1]
  NLK58_01925: ABC transporter substrate-binding protein [K01999]
  NLK58_04515: ABC transporter substrate-binding protein [K01999]
  NLK58_07725: ABC transporter substrate-binding protein [K01999]
  NLK58_10115: branched-chain amino acid ABC transporter substrate-binding protein [K01999]
  NLK58_13800: ABC transporter substrate-binding protein [K01999]
  NLK58_14960: ABC transporter substrate-binding protein [K01999]
  NLK58_15160: ABC transporter substrate-binding protein [K01999]
  NLK58_15165: ABC transporter substrate-binding protein [K01999]
  NLK58_17070: ABC transporter substrate-binding protein [K01999]
  NLK58_19125: ABC transporter substrate-binding protein [K01999]
  NLK58_01930: branched-chain amino acid ABC transporter permease [K01997]
  NLK58_07720: branched-chain amino acid ABC transporter permease [K01997]
  livH (NLK58_10120): (GenBank) high-affinity branched-chain amino acid ABC transporter permease LivH [K01997]
  NLK58_13795: branched-chain amino acid ABC transporter permease [K01997]
  NLK58_14955: branched-chain amino acid ABC transporter permease [K01997]
  NLK58_15155: branched-chain amino acid ABC transporter permease [K01997]
  NLK58_17075: branched-chain amino acid ABC transporter permease [K01997]
  NLK58_19130: branched-chain amino acid ABC transporter permease [K01997]
  NLK58_01935: branched-chain amino acid ABC transporter permease [K01998]
  NLK58_07715: branched-chain amino acid ABC transporter permease [K01998]
  NLK58_10125: high-affinity branched-chain amino acid ABC transporter permease LivM [K01998]
  NLK58_13790: branched-chain amino acid ABC transporter permease [K01998]
  NLK58_14950: branched-chain amino acid ABC transporter permease [K01998]
  NLK58_15150: branched-chain amino acid ABC transporter permease [K01998]
  NLK58_17080: branched-chain amino acid ABC transporter permease [K01998]
  NLK58_19135: branched-chain amino acid ABC transporter permease [K01998]
  NLK58_01940: ABC transporter ATP-binding protein [K01995]
  NLK58_07710: ABC transporter ATP-binding protein [K01995]
  livG (NLK58_10130): (GenBank) high-affinity branched-chain amino acid ABC transporter ATP-binding protein LivG [K01995]
  NLK58_13810: ABC transporter ATP-binding protein [K01995]
  NLK58_14945: ABC transporter ATP-binding protein [K01995]
  NLK58_15145: ABC transporter ATP-binding protein [K01995]
  NLK58_17060: ABC transporter ATP-binding protein [K01995]
  NLK58_19115: ABC transporter ATP-binding protein [K01995]
  NLK58_01945: ABC transporter ATP-binding protein [K01996]
  NLK58_07700: ABC transporter ATP-binding protein [K01996]
  NLK58_10135: ABC transporter ATP-binding protein [K01996]
  NLK58_13805: ABC transporter ATP-binding protein [K01996]
  NLK58_14940: ABC transporter ATP-binding protein [K01996]
  NLK58_15140: ATP-binding cassette domain-containing protein [K01996]
  NLK58_17065: ABC transporter ATP-binding protein [K01996]
  NLK58_19120: ABC transporter ATP-binding protein [K01996]
  NLK58_14365: MetQ/NlpA family ABC transporter substrate-binding protein [K02073]
  NLK58_14360: ABC transporter permease [K02072]
  NLK58_14355: methionine ABC transporter ATP-binding protein [K02071]
  urtA (NLK58_08565): (GenBank) urea ABC transporter substrate-binding protein [K11959]
  urtB (NLK58_08560): (GenBank) urea ABC transporter permease subunit UrtB [K11960]
  urtC (NLK58_08555): (GenBank) urea ABC transporter permease subunit UrtC [K11961]
  urtD (NLK58_08550): (GenBank) urea ABC transporter ATP-binding protein UrtD [K11962]
  urtE (NLK58_08545): (GenBank) urea ABC transporter ATP-binding subunit UrtE [K11963]
  NLK58_03015: extracellular solute-binding protein [K13893]
